Ergosterol biosynthesis in Colletotrichum fructicola Nara gc5

Class: Steroid metabolism. Proteins placed by automatic annotation (unreviewed entries).

Other members. Genes: erg-1 (CGGC5_v003376, L2GDS0)
